# Porphyrin metabolism - Pseudomonas corrugata
KEGG pathway pcg00860
Organism: Pseudomonas corrugata (Prokaryotes > Bacteria > other Gammaproteobacteria > Pseudomonas)
Derived from the reference map by orthology, which does not show that the pathway is active here.
Only part of this genome's gene assignments is listed here.
Class: Metabolism > Metabolism of cofactors and vitamins

Reactions
  Uroporphyrinogen III => Precorrin 2. 2 S-Adenosyl-L-methionine + Uroporphyrinogen III <=> 2 S-Adenosyl-L-homocysteine + Precorrin 2 (R03194, EC 2.1.1.107). Catalysed by uroporphyrin-III C-methyltransferase: AXG94_24360; uroporphyrin-III C-methyltransferase: AXG94_14215.
  Cobalt-precorrin 8 <=> Cobyrinate (R05814, EC 5.4.99.60). Catalysed by precorrin-8X/cobalt-precorrin-8 methylmutase: AXG94_18310.
  Precorrin 5 => Precorrin 6X. Precorrin 6X + Acetate + S-Adenosyl-L-homocysteine <=> Precorrin 5 + S-Adenosyl-L-methionine + H2O (R05219, EC 2.1.1.152). Catalysed by precorrin-6A synthase: AXG94_25345.
  Precorrin 8X <=> Hydrogenobyrinate (R05177, EC 5.4.99.61). Catalysed by precorrin-8X/cobalt-precorrin-8 methylmutase: AXG94_18310.
  L-Glutamate => L-Glutamyl-tRNA(Glu). tRNA(Glu) + L-Glutamate + ATP <=> L-Glutamyl-tRNA(Glu) + Diphosphate + AMP (R05578, EC 6.1.1.17). Catalysed by glutamyl-tRNA synthetase: AXG94_06410.
  (S)-4-Amino-5-oxopentanoate => 5-Aminolevulinate. 5-Aminolevulinate <=> (S)-4-Amino-5-oxopentanoate (R02272, EC 5.4.3.8). Catalysed by glutamate-1-semialdehyde 2,1-aminomutase: AXG94_11545.
  Uroporphyrinogen III => Coproporphyrinogen III. Uroporphyrinogen III <=> Coproporphyrinogen III + 4 CO2 (R03197, EC 4.1.1.37). Catalysed by uroporphyrinogen decarboxylase: hemE (AXG94_17320).
  Coproporphyrinogen III => Protoporphyrinogen IX. Coproporphyrinogen III + 2 S-Adenosyl-L-methionine <=> Protoporphyrinogen IX + 2 CO2 + 2 L-Methionine + 2 5'-Deoxyadenosine (R06895, EC 1.3.98.3). Catalysed by oxygen-independent coproporphyrinogen III oxidase: AXG94_03905, AXG94_24540.
  Adenosyl cobyrinate a,c diamide => Adenosyl cobyrinate hexaamide. Adenosyl cobyrinate a,c diamide + 4 L-Glutamine + 4 ATP + 4 H2O <=> Adenosyl cobyrinate hexaamide + 4 L-Glutamate + 4 Orthophosphate + 4 ADP (R05225, EC 6.3.5.10). Catalysed by adenosylcobyric acid synthase: AXG94_08100.
  Dimethylbenzimidazole => N1-(5-Phospho-alpha-D-ribosyl)-5,6-dimethylbenzimidazole. Nicotinate D-ribonucleotide + Dimethylbenzimidazole <=> Nicotinate + N1-(5-Phospho-alpha-D-ribosyl)-5,6-dimethylbenzimidazole + H+ (R04148, EC 2.4.2.21). Catalysed by nicotinate-nucleotide--dimethylbenzimidazole phosphoribosyltransferase: AXG94_08090.
  N1-(5-Phospho-alpha-D-ribosyl)-5,6-dimethylbenzimidazole => alpha-Ribazole. N1-(5-Phospho-alpha-D-ribosyl)-5,6-dimethylbenzimidazole + H2O <=> alpha-Ribazole + Orthophosphate (R04594, EC 3.1.3.73). Catalysed by alpha-ribazole phosphatase: AXG94_08085.
  Adenosine-GDP-cobinamide + alpha-Ribazole => Cobamide coenzyme. Cobamide coenzyme + GMP <=> Adenosine-GDP-cobinamide + alpha-Ribazole (R05223, EC 2.7.8.26). Catalysed by adenosylcobinamide-GDP ribazoletransferase: AXG94_08080.
  Siroheme => 12,18-Didecarboxysiroheme. Siroheme <=> 12,18-Didecarboxysiroheme + 2 CO2 (R12000, EC 4.1.1.111). Catalysed by siroheme decarboxylase: AXG94_03530, AXG94_03540, AXG94_03545.
  Uroporphyrinogen I => Coproporphyrinogen I. Uroporphyrinogen I <=> Coproporphyrinogen I + 4 CO2 (R04972, EC 4.1.1.37). Catalysed by uroporphyrinogen decarboxylase: hemE.
  Fe2+ => Fe3+. Oxygen + 4 Fe2+ + 4 H+ <=> 4 Fe3+ + 2 H2O (R00078, EC 1.16.3.1). Catalysed by bacterioferritin: AXG94_12255, AXG94_18150.
  Heme => Heme O. Heme + H2O + trans,trans-Farnesyl diphosphate <=> Heme O + Diphosphate (R07411, EC 2.5.1.141). Catalysed by heme o synthase: AXG94_15800, AXG94_20170.
  Heme O => Heme A. Heme O + H2O + 2 Acceptor <=> Heme A + 2 Reduced acceptor (R07412, EC 1.17.99.9). Catalysed by heme a synthase: AXG94_15805.
  Dihydro-heme d1 => Heme d1. Dihydro-heme d1 + Acceptor <=> Heme d1 + Reduced acceptor (R12698). Catalysed by dihydro-heme d1 dehydrogenase: AXG94_03560.

Modules complete in this genome
  Cobalamin biosynthesis, cobyrinate a,c-diamide => cobalamin (M00122)
